Phosphatidylglycerol biosynthesis in Venturia effusa

Class: Phospholipid metabolism. Proteins placed by automatic annotation (unreviewed entries).

Sub-pathway: phosphatidylglycerol from CDP-diacylglycerol
Step 1 of 2: CDP-diacylglycerol--glycerol-3-phosphate 1-phosphatidyltransferase (EC 2.7.8.5). Genes: FKW77_006858 (A0A517L3I9)
  a CDP-1,2-diacyl-sn-glycerol + sn-glycerol 3-phosphate = a 1,2-diacyl-sn-glycero-3-phospho-(1'-sn-glycero-3'-phosphate) + CMP + H(+) [RHEA:12593]
